Organism: Vanilla planifolia
Source: MapMan bin assignment (PLAZA 5.0)

Genes assigned to this bin (1):
- HPP92_009571

MapMan bin: RNA processing > organelle machinery > pre-mRNA splicing > mitochondrial RNA splicing > splicing factor (MTL1)
Identifier: 16.11.4.2.5
Parent bin: RNA processing > organelle machinery > pre-mRNA splicing > mitochondrial RNA splicing
